# External stimuli response > salinity > SOS (Salt Overly Sensitive) signalling pathway > SOS3-SOS2 signalling > calcium-dependent regulatory protein (SCaBP8/CBL10)

Organism: Glycine max
Source: MapMan bin assignment (MapMan store resource 533)

Genes assigned to this bin (3):
- LOC100306023 (uncharacterized LOC100306023)
- LOC100801943 (calcineurin B-like protein 10)
- LOC100810494 (calcineurin B-like protein 10)

Identifier: 26.6.1.1.3
Parent bin: External stimuli response > salinity > SOS (Salt Overly Sensitive) signalling pathway > SOS3-SOS2 signalling
